One subsystem of ecModel (Yeast-Species-GEMs, ec_Schizosaccharomyces_pombe_GEM), a genome-scale metabolic model of Schizosaccharomyces pombe: 37 reactions and 20 genes.

- 2 hydrogen peroxide [peroxisome] + 3.268e-10 prot_P55306 [cytoplasm] -> 2 H2O [peroxisome] + oxygen [peroxisome]. catalase (No1), encoded by CTA1.
- acetyl-CoA [peroxisome] + H2O [peroxisome] + oxaloacetate [peroxisome] + 2.4802e-05 prot_P08679 [cytoplasm] -> citrate [peroxisome] + coenzyme A [peroxisome] + H+ [peroxisome]. citrate synthase, peroxisomal (No1), encoded by CIT2.
- ammonium + ATP + L-glutamate + 5.2709e-06 prot_Q09179 -> ADP + H+ + L-glutamine + phosphate in the cytoplasm. glutamine synthetase (No1), encoded by GLN1.
- acetyl-CoA [peroxisome] + glyoxylate [peroxisome] + H2O [peroxisome] + 1.7253e-06 prot_P30952 [cytoplasm] -> (S)-malate [peroxisome] + coenzyme A [peroxisome] + H+ [peroxisome]. malate synthase (No1), encoded by MLS1.
- coenzyme A [mitochondrion] + NAD [mitochondrion] + pyruvate [mitochondrion] + 3.9739e-06 prot_O00087 [cytoplasm] + 3.9739e-06 prot_O59816 [cytoplasm] + 3.9739e-06 prot_O94709 [cytoplasm] + 3.9739e-06 prot_Q09171 [cytoplasm] + 3.9739e-06 prot_Q10489 [cytoplasm] -> acetyl-CoA [mitochondrion] + carbon dioxide [mitochondrion] + NADH [mitochondrion]. pyruvate dehydrogenase (No1), encoded by PDB1 and PDA1 and LPD1 and PDX1 and LAT1.
- 2 acetyl-CoA [mitochondrion] + 3.0864e-07 prot_Q9UQW6 [cytoplasm] -> acetoacetyl-CoA [mitochondrion] + coenzyme A [mitochondrion]. acetyl-CoA C-acetyltransferase (No1), encoded by ERG10.
- acetoacetyl-CoA [mitochondrion] + coenzyme A [mitochondrion] + 5.5556e-11 prot_Q9UQW6 [cytoplasm] -> 2 acetyl-CoA [mitochondrion]. acetyl-CoA C-acetyltransferase (reversible) (No1), encoded by ERG10.
- acetyl-CoA [mitochondrion] + H2O [mitochondrion] + oxaloacetate [mitochondrion] + 2.4802e-05 prot_Q10306 [cytoplasm] -> citrate [mitochondrion] + coenzyme A [mitochondrion] + H+ [mitochondrion]. citrate synthase (No1), encoded by CIT1.
- citrate [mitochondrion] + 5.2411e-05 prot_P19414 [cytoplasm] -> cis-aconitate [mitochondrion] + H2O [mitochondrion]. citrate to cis-aconitate(3-) (No1), encoded by ACO1.
- cis-aconitate [mitochondrion] + H2O [mitochondrion] + 8.4175e-05 prot_P19414 [cytoplasm] -> isocitrate [mitochondrion]. cis-aconitate(3-) to isocitrate (No1), encoded by ACO1.
- isocitrate [mitochondrion] + 0.00025253 prot_P19414 [cytoplasm] -> cis-aconitate [mitochondrion] + H2O [mitochondrion]. cis-aconitate(3-) to isocitrate (reversible) (No1), encoded by ACO1.
- cis-aconitate [mitochondrion] + H2O [mitochondrion] + 8.4175e-05 prot_P19414 [cytoplasm] -> citrate [mitochondrion]. citrate to cis-aconitate(3-) (reversible) (No1), encoded by ACO1.
- 5,10-methenyl-THF [mitochondrion] + H2O [mitochondrion] + 3.0899e-07 prot_O00087 [cytoplasm] + 3.0899e-07 prot_O14110 [cytoplasm] + 3.0899e-07 prot_Q09785 [cytoplasm] + 3.0899e-07 prot_Q9HDV9 [cytoplasm] -> 5-formyltetrahydrofolic acid [mitochondrion] + H+ [mitochondrion]. tetrahydrofolate aminomethyltransferase (No1), encoded by GCV3 and GCV1 and LPD1 and GCV2.
- 2 acetyl-CoA + 3.0864e-07 prot_Q9UQW6 -> acetoacetyl-CoA + coenzyme A in the cytoplasm. acetyl-CoA C-acetyltransferase (No1), encoded by ERG10.
- acetoacetyl-CoA + coenzyme A + 5.5556e-11 prot_Q9UQW6 -> 2 acetyl-CoA in the cytoplasm. acetyl-CoA C-acetyltransferase (reversible) (No1), encoded by ERG10.
- acetyl-CoA + glyoxylate + H2O + 1.7253e-06 prot_P30952 -> (S)-malate + coenzyme A + H+ in the cytoplasm. malate synthase (No1), encoded by MLS1.
- citrate + 5.2411e-05 prot_P19414 -> cis-aconitate + H2O in the cytoplasm. citrate to cis-aconitate(3-), cytoplasmic (No1), encoded by ACO1.
- cis-aconitate + H2O + 8.4175e-05 prot_P19414 -> isocitrate in the cytoplasm. cis-aconitate(3-) to isocitrate (No1), encoded by ACO1.
- isocitrate + 0.00025253 prot_P19414 -> cis-aconitate + H2O in the cytoplasm. cis-aconitate(3-) to isocitrate (reversible) (No1), encoded by ACO1.
- cis-aconitate + H2O + 8.4175e-05 prot_P19414 -> citrate in the cytoplasm. citrate to cis-aconitate(3-), cytoplasmic (reversible) (No1), encoded by ACO1.
- L-glycine [mitochondrion] + NAD [mitochondrion] + THF [mitochondrion] + 3.0899e-07 prot_O00087 [cytoplasm] + 3.0899e-07 prot_O14110 [cytoplasm] + 3.0899e-07 prot_Q09785 [cytoplasm] + 3.0899e-07 prot_Q9HDV9 [cytoplasm] -> 5,10-methylenetetrahydrofolate [mitochondrion] + ammonium [mitochondrion] + carbon dioxide [mitochondrion] + NADH [mitochondrion]. glycine cleavage system (No1), encoded by GCV3 and GCV1 and LPD1 and GCV2.
- 5,10-methylenetetrahydrofolate [mitochondrion] + H2O [mitochondrion] + L-glycine [mitochondrion] + 1.7581e-05 prot_O13972 [cytoplasm] -> L-serine [mitochondrion] + THF [mitochondrion]. glycine hydroxymethyltransferase (reversible) (No1), encoded by SHM1.
- L-serine [mitochondrion] + THF [mitochondrion] + 1.8519e-05 prot_O13972 [cytoplasm] -> 5,10-methylenetetrahydrofolate [mitochondrion] + H2O [mitochondrion] + L-glycine [mitochondrion]. glycine hydroxymethyltransferase (No1), encoded by SHM1.
- H+ [mitochondrion] + L-glycine [mitochondrion] + lipoamide [mitochondrion] + 4.2801e-07 prot_O00087 [cytoplasm] + 4.2801e-07 prot_O14110 [cytoplasm] + 4.2801e-07 prot_Q09785 [cytoplasm] + 4.2801e-07 prot_Q9HDV9 [cytoplasm] -> carbon dioxide [mitochondrion] + S(8)-aminomethyldihydrolipoamide [mitochondrion]. glycine-cleavage complex (lipoamide) (No1), encoded by GCV3 and GCV1 and LPD1 and GCV2.
- S(8)-aminomethyldihydrolipoamide [mitochondrion] + THF [mitochondrion] + 3.0899e-07 prot_O00087 [cytoplasm] + 3.0899e-07 prot_O14110 [cytoplasm] + 3.0899e-07 prot_Q09785 [cytoplasm] + 3.0899e-07 prot_Q9HDV9 [cytoplasm] -> 5,10-methylenetetrahydrofolate [mitochondrion] + ammonium [mitochondrion] + dihydrolipoamide [mitochondrion]. glycine-cleavage system (lipoamide) (No1), encoded by GCV3 and GCV1 and LPD1 and GCV2.
- dihydrolipoamide + NAD -> pmet_r_0505 in the mitochondrion. glycine-cleavage complex (lipoamide) (arm), encoded by (GCV3 and GCV1 and LPD1 and GCV2) or (KGD2 and LPD1 and KGD1).
- 3.0899e-07 prot_O00087 [cytoplasm] + 3.0899e-07 prot_O14110 [cytoplasm] + 3.0899e-07 prot_Q09785 [cytoplasm] + 3.0899e-07 prot_Q9HDV9 [cytoplasm] + pmet_r_0505 [mitochondrion] -> H+ [mitochondrion] + lipoamide [mitochondrion] + NADH [mitochondrion]. glycine-cleavage complex (lipoamide) (No1), encoded by GCV3 and GCV1 and LPD1 and GCV2.
- 2-oxoglutarate [mitochondrion] + H+ [mitochondrion] + lipoamide [mitochondrion] + 4.2801e-07 prot_O00087 [cytoplasm] + 4.2801e-07 prot_O74378 [cytoplasm] + 4.2801e-07 prot_O94681 [cytoplasm] -> carbon dioxide [mitochondrion] + S(8)-succinyldihydrolipoamide [mitochondrion]. oxoglutarate dehydrogenase (lipoamide) (No1), encoded by KGD2 and LPD1 and KGD1.
- coenzyme A [mitochondrion] + S(8)-succinyldihydrolipoamide [mitochondrion] + 3.0899e-07 prot_O00087 [cytoplasm] + 3.0899e-07 prot_O74378 [cytoplasm] + 3.0899e-07 prot_O94681 [cytoplasm] -> dihydrolipoamide [mitochondrion] + succinyl-CoA [mitochondrion]. oxoglutarate dehydrogenase (dihydrolipoamide S-succinyltransferase) (No1), encoded by KGD2 and LPD1 and KGD1.
- 3.0899e-07 prot_O00087 [cytoplasm] + pmet_r_0505 [mitochondrion] + 3.0899e-07 prot_O74378 [cytoplasm] + 3.0899e-07 prot_O94681 [cytoplasm] -> H+ [mitochondrion] + lipoamide [mitochondrion] + NADH [mitochondrion]. glycine-cleavage complex (lipoamide) (No2), encoded by KGD2 and LPD1 and KGD1.
- H+ [mitochondrion] + L-glycine [mitochondrion] + lipoylprotein [mitochondrion] + 3.0899e-07 prot_O00087 [cytoplasm] + 3.0899e-07 prot_O14110 [cytoplasm] + 3.0899e-07 prot_Q09785 [cytoplasm] + 3.0899e-07 prot_Q9HDV9 [cytoplasm] -> carbon dioxide [mitochondrion] + S(8)-aminomethyldihydrolipoylprotein [mitochondrion]. glycine-cleavage complex (lipoylprotein) (No1), encoded by GCV3 and GCV1 and LPD1 and GCV2.
- S(8)-aminomethyldihydrolipoylprotein [mitochondrion] + THF [mitochondrion] + 3.0899e-07 prot_O00087 [cytoplasm] + 3.0899e-07 prot_O14110 [cytoplasm] + 3.0899e-07 prot_Q09785 [cytoplasm] + 3.0899e-07 prot_Q9HDV9 [cytoplasm] -> 5,10-methylenetetrahydrofolate [mitochondrion] + ammonium [mitochondrion] + dihydrolipoylprotein [mitochondrion]. glycine-cleavage complex (lipoylprotein) (No1), encoded by GCV3 and GCV1 and LPD1 and GCV2.
- dihydrolipoylprotein [mitochondrion] + NAD [mitochondrion] + 3.0899e-07 prot_O00087 [cytoplasm] + 3.0899e-07 prot_O14110 [cytoplasm] + 3.0899e-07 prot_Q09785 [cytoplasm] + 3.0899e-07 prot_Q9HDV9 [cytoplasm] -> H+ [mitochondrion] + lipoylprotein [mitochondrion] + NADH [mitochondrion]. glycine-cleavage complex (lipoylprotein) (No1), encoded by GCV3 and GCV1 and LPD1 and GCV2.
- L-serine + THF + 1.8519e-05 prot_P37291 -> 5,10-methylenetetrahydrofolate + H2O + L-glycine in the cytoplasm. glycine hydroxymethyltransferase (No1), encoded by SHM2.
- 5,10-methylenetetrahydrofolate + H2O + L-glycine + 1.7581e-05 prot_P37291 -> L-serine + THF in the cytoplasm. glycine hydroxymethyltransferase (reversible) (No1), encoded by SHM2.
- (S)-malate [mitochondrion] + NAD [mitochondrion] + 1.5432e-05 prot_Q9Y7R8 [cytoplasm] -> H+ [mitochondrion] + NADH [mitochondrion] + oxaloacetate [mitochondrion]. malate dehydrogenase (No1), encoded by MDH1.
- H+ [mitochondrion] + NADH [mitochondrion] + oxaloacetate [mitochondrion] + 3.2413e-08 prot_Q9Y7R8 [cytoplasm] -> (S)-malate [mitochondrion] + NAD [mitochondrion]. malate dehydrogenase (reversible) (No1), encoded by MDH1.

Genes: ERG10, CTA1, ACO1, CIT1, CIT2, GLN1, GCV3, GCV1, LPD1, GCV2, SHM2, SHM1, KGD2, KGD1, MDH1, MLS1, PDB1, PDA1, PDX1, LAT1

Subsystem: Glyoxylate and dicarboxylate metabolism